Purine salvage in Enhydrobacter bin 2004

Genome GCF_030246845.1 (Alphaproteobacteria); 5 of 5 orthologous groups present.

- DeoD, Purine-nucleoside phosphorylase (COG0813; EC 2.4.2.1): OJF58_RS02865 (WP_300781563.1, 315 aa)
- XapA, Purine nucleoside phosphorylase (COG0005; EC 2.4.2.1): OJF58_RS06715 (WP_300782945.1, 262 aa)
- Apt, Adenine/guanine phosphoribosyltransferases (COG0503; EC 2.4.2.7): OJF58_RS01475 (WP_300781299.1, 171 aa)
- HptA, Hypoxanthine-guanine phosphoribosyltransferase (COG0634; EC 2.4.2.8): OJF58_RS26170 (WP_300780822.1, 187 aa)
- Hpt1, Hypoxanthine phosphoribosyltransferase (COG2236; EC  2.4.2.8;EC 2.4.2.22): OJF58_RS15815 (WP_300778662.1, 166 aa)
